Organism: Magnolia biondii
Source: MapMan bin assignment (PLAZA 5.0)

Genes assigned to this bin (1):
- MBI11_g09066_MAGBIO

MapMan bin: External stimuli response > pathogen > defense mechanisms > systemic acquired resistance (SAR) > pipecolic acid metabolism > cyclodeaminase (SARD4)
Identifier: 26.9.3.1.5.2
Parent bin: External stimuli response > pathogen > defense mechanisms > systemic acquired resistance (SAR) > pipecolic acid metabolism
